Fatty acid activation in Bacillus selenitireducens MLS10
Subsystem of EMBL GEMs Bacillus selenitireducens MLS10, a genome-scale metabolic model of Bacillus selenitireducens MLS10. It holds 3 reactions and 1 gene.
The model file names no subsystems; reactions are grouped by the subsystem or pathway that their identifiers have in BiGG, VMH, KEGG or MetaCyc, so a group may be only a fragment of its pathway.

reaction | equation | compartment | EC | gene rule | PMID
FACOAL160: Fatty acid  CoA ligase  hexadecanoate | ATP + CoA + Hexadecanoate (n-C16:0) => AMP + Palmitoyl-CoA (n-C16:0CoA) + Diphosphate | cytosol | 6.2.1.3 | WP_013172327.1 | -
FACOAL161: Fatty acid  CoA ligase  hexadecenoate | ATP + CoA + Hexadecenoate (n-C16:1) => AMP + Hexadecenoyl-CoA (n-C16:1CoA) + Diphosphate | cytosol | - | WP_013172327.1 | -
FACOAL181: Fatty acid  CoA ligase  octadecenoate | ATP + CoA + Octadecenoate (n-C18:1) => AMP + Octadecenoyl-CoA (n-C18:1CoA) + Diphosphate | cytosol | - | WP_013172327.1 | -